Xylan degradation in Paenibacillus borealis

Class: Glycan degradation. Proteins placed by automatic annotation (unreviewed entries).

Other members. Genes: PBOR_04130 (A0A089L610), PBOR_09950 (A0A089L8S4)
